One subsystem of Minicystis-rosea (paromita98/RECONSTRUCTION-OF-GENOME-SCALE-METABOLIC-MODEL), a genome-scale metabolic model of Minicystis rosea: 4 reactions and 1 gene.

1. L-Arginine,NADPH:oxygen oxidoreductase (nitric-oxide-forming), EC 1.14.13.39
   3 O2 + NADPH + 2 L-Arginine -> H+ + 2 H2O + NADP + 2 Citrulline + 2 NO  (cytosol)
   Genes: NZ_CP016211_1_9540202_9541812

2. L-Arginine,NADPH:oxygen oxidoreductase (N-(omega)-hydroxyarginine-forming), EC 1.14.13.39
   H+ + O2 + NADPH + L-Arginine -> H2O + NADP + N-(omega)-Hydroxyarginine  (cytosol)
   Genes: NZ_CP016211_1_9540202_9541812
   MetaNetX MNXR106582

3. N-(omega)-Hydroxyarginine,NADPH:oxygen oxidoreductase, EC 1.14.13.39
   2 O2 + NADPH + 2 N-(omega)-Hydroxyarginine -> H+ + 2 H2O + NADP + 2 Citrulline + 2 NO  (cytosol)
   Genes: NZ_CP016211_1_9540202_9541812

4. L-Arginine,NADPH:oxygen oxidoreductase (nitric-oxide-forming), EC 1.14.13.39
   H+ + 4 O2 + 3 NADPH + 2 L-Arginine -> 4 H2O + 3 NADP + 2 Citrulline + 2 NO  (cytosol)
   Genes: NZ_CP016211_1_9540202_9541812

Subsystem: nitric oxide biosynthesis I (plants)